IMP biosynthesis via de novo pathway in Yoonia maritima

Class: Purine metabolism. Proteins placed by automatic annotation (unreviewed entries).

Sub-pathway: IMP from 5-formamido-1-(5-phospho-D-ribosyl)imidazole-4-carboxamide
Step 1 of 1: IMP cyclohydrolase (EC 3.5.4.10); phosphoribosylaminoimidazolecarboxamide formyltransferase (EC 2.1.2.3). Genes: purH (CLV80_11067, A0A2T0VW42)
  IMP + H2O = 5-formamido-1-(5-phospho-D-ribosyl)imidazole-4-carboxamide [RHEA:18445]
  (6R)-10-formyltetrahydrofolate + 5-amino-1-(5-phospho-beta-D-ribosyl)imidazole-4-carboxamide = 5-formamido-1-(5-phospho-D-ribosyl)imidazole-4-carboxamide + (6S)-5,6,7,8-tetrahydrofolate [RHEA:22192]

Sub-pathway: N(1)-(5-phospho-D-ribosyl)glycinamide from 5-phospho-alpha-D-ribose 1-diphosphate
Step 1 of 2: amidophosphoribosyltransferase (EC 2.4.2.14). Genes: purF (CLV80_103267, A0A2T0W1U4)
  5-phospho-beta-D-ribosylamine + L-glutamate + diphosphate = 5-phospho-alpha-D-ribose 1-diphosphate + L-glutamine + H2O [RHEA:14905]
Step 2 of 2: phosphoribosylamine--glycine ligase (EC 6.3.4.13). Genes: purD (CLV80_103351, A0A2T0W221)
  5-phospho-beta-D-ribosylamine + glycine + ATP = N(1)-(5-phospho-beta-D-ribosyl)glycinamide + ADP + phosphate + H(+) [RHEA:17453]

Sub-pathway: N(2)-formyl-N(1)-(5-phospho-D-ribosyl)glycinamide from N(1)-(5-phospho-D-ribosyl)glycinamide (10-formyl THF route)
Step 1 of 1: phosphoribosylglycinamide formyltransferase 1 (EC 2.1.2.2). Genes: purN (CLV80_10351, A0A2T0W144)
  N(1)-(5-phospho-beta-D-ribosyl)glycinamide + (6R)-10-formyltetrahydrofolate = N(2)-formyl-N(1)-(5-phospho-beta-D-ribosyl)glycinamide + (6S)-5,6,7,8-tetrahydrofolate + H(+) [RHEA:15053]

Sub-pathway: 5-amino-1-(5-phospho-D-ribosyl)imidazole from N(2)-formyl-N(1)-(5-phospho-D-ribosyl)glycinamide
Step 1 of 2: phosphoribosylformylglycinamidine synthase (EC 6.3.5.3). Genes: purS (CLV80_10340, A0A2T0W173), purL (CLV80_103166, A0A2T0W1J2)
  N(2)-formyl-N(1)-(5-phospho-beta-D-ribosyl)glycinamide + L-glutamine + ATP + H2O = 2-formamido-N(1)-(5-O-phospho-beta-D-ribosyl)acetamidine + L-glutamate + ADP + phosphate + H(+) [RHEA:17129]
Step 1 of 2: phosphoribosylformylglycinamidine synthase (EC 6.3.5.3); glutaminase (EC 3.5.1.2). Genes: purQ (CLV80_10339, A0A2T0W176)
  N(2)-formyl-N(1)-(5-phospho-beta-D-ribosyl)glycinamide + L-glutamine + ATP + H2O = 2-formamido-N(1)-(5-O-phospho-beta-D-ribosyl)acetamidine + L-glutamate + ADP + phosphate + H(+) [RHEA:17129]
  L-glutamine + H2O = L-glutamate + NH4(+) [RHEA:15889]
Step 2 of 2: phosphoribosylformylglycinamidine cyclo-ligase (EC 6.3.3.1). Genes: purM (CLV80_10352, A0A2T0W177)
  2-formamido-N(1)-(5-O-phospho-beta-D-ribosyl)acetamidine + ATP = 5-amino-1-(5-phospho-beta-D-ribosyl)imidazole + ADP + phosphate + H(+) [RHEA:23032]

Sub-pathway: 5-amino-1-(5-phospho-D-ribosyl)imidazole-4-carboxylate from 5-amino-1-(5-phospho-D-ribosyl)imidazole (N5-CAIR route)
Step 1 of 2: 5-(carboxyamino)imidazole ribonucleotide synthase (EC 6.3.4.18). Genes: purK (CLV80_107102, A0A2T0VXT1)
  5-amino-1-(5-phospho-beta-D-ribosyl)imidazole + hydrogencarbonate + ATP = 5-carboxyamino-1-(5-phospho-D-ribosyl)imidazole + ADP + phosphate + 2 H(+) [RHEA:19317]
Step 2 of 2: 5-(carboxyamino)imidazole ribonucleotide mutase (EC 5.4.99.18). Genes: purE (CLV80_107101, A0A2T0VXP6)
  5-carboxyamino-1-(5-phospho-D-ribosyl)imidazole + H(+) = 5-amino-1-(5-phospho-D-ribosyl)imidazole-4-carboxylate [RHEA:13193]

Sub-pathway: 5-amino-1-(5-phospho-D-ribosyl)imidazole-4-carboxamide from 5-amino-1-(5-phospho-D-ribosyl)imidazole-4-carboxylate
Step 1 of 2: phosphoribosylaminoimidazolesuccinocarboxamide synthase (EC 6.3.2.6). Genes: purC (CLV80_10341, A0A2T0W135)
  5-amino-1-(5-phospho-D-ribosyl)imidazole-4-carboxylate + L-aspartate + ATP = (2S)-2-[5-amino-1-(5-phospho-beta-D-ribosyl)imidazole-4-carboxamido]succinate + ADP + phosphate + 2 H(+) [RHEA:22628]
Step 2 of 2: adenylosuccinate lyase (EC 4.3.2.2). Genes: CLV80_101179 (A0A2T0W4C7)
  (2S)-2-[5-amino-1-(5-phospho-beta-D-ribosyl)imidazole-4-carboxamido]succinate = 5-amino-1-(5-phospho-beta-D-ribosyl)imidazole-4-carboxamide + fumarate [RHEA:23920]
  N(6)-(1,2-dicarboxyethyl)-AMP = fumarate + AMP [RHEA:16853]

Sub-pathway: formate from 10-formyl-5,6,7,8-tetrahydrofolate
Step 1 of 1: formyltetrahydrofolate deformylase (EC 3.5.1.10). Genes: purU (CLV80_10780, A0A2T0VXV2)
  (6R)-10-formyltetrahydrofolate + H2O = (6S)-5,6,7,8-tetrahydrofolate + formate + H(+) [RHEA:19833]
